Streptomycin biosynthesis in Monoglobus pectinilyticus (metagenomic species pangenome msp_0735)
Subsystem of Gut microbiome atlas model msp_0735, a genome-scale metabolic model of Monoglobus pectinilyticus (metagenomic species pangenome msp_0735). It holds 6 reactions.
The model file names no subsystems; reactions are grouped by the subsystem or pathway that their identifiers have in BiGG, VMH, KEGG or MetaCyc, so a group may be only a fragment of its pathway.

1. ATP:D-glucose 6-phosphotransferase (rxn00216), EC 2.7.1.1, 2.7.1.2
   ATP + D-Glucose -> ADP + D-glucose-6-phosphate  (cytosol)

2. myo-Inositol:NAD+ 2-oxidoreductase (rxn00879), EC 1.1.1.18
   NADH + H+ + 2-Inosose -> NAD + L-Inositol  (cytosol)

3. 1D-myo-Inositol 3-phosphate phosphahydrolase (rxn00883), EC 3.1.3.25
   H2O + Inositol 3-phosphate -> Phosphate + H+ + L-Inositol  (cytosol)

4. dTTP:alpha-D-glucose-1-phosphate thymidylyltransferase (rxn01675), EC 2.7.7.24, 2.7.7.33
   Glucose-1-phosphate + TTP <-> PPi + dTDPglucose  (cytosol)

5. dTDPglucose 4,6-hydro-lyase (rxn01997), EC 4.2.1.46
   dTDPglucose -> H2O + dTDP-4-oxo-6-deoxy-D-glucose  (cytosol)

6. dTDP-6-deoxy-L-mannose:NADP+ 4-oxidoreductase (rxn02003), EC 1.1.1.133
   NADPH + H+ + dTDP-4-oxo-L-rhamnose -> NADP + dTDP-rhamnose  (cytosol)